Cholesterol biosynthesis in Rhagologus leucostigma

Class: Steroid biosynthesis. Proteins placed by automatic annotation (unreviewed entries).

Member: diphosphomevalonate decarboxylase (EC 4.1.1.33). Genes: Mvd (RHALEU_R03927, A0A7K8BHQ9)
  (R)-5-diphosphomevalonate + ATP = isopentenyl diphosphate + ADP + CO2 + phosphate [RHEA:23732]
Member: Delta(14)-sterol reductase (EC 1.3.1.70). Genes: Lbr (RHALEU_R05155, A0A7K8CF80)
  5alpha-cholest-8,14-dien-3beta-ol + NADPH + H(+) = 5alpha-cholest-8-en-3beta-ol + NADP(+) [RHEA:46456]
  4,4-dimethyl-8,14-cholestadien-3beta-ol + NADPH + H(+) = 4,4-dimethyl-5alpha-cholest-8-en-3beta-ol + NADP(+) [RHEA:46812]
  4,4-dimethyl-5alpha-cholesta-8,24-dien-3beta-ol + NADP(+) = 4,4-dimethyl-5alpha-cholesta-8,14,24-trien-3beta-ol + NADPH + H(+) [RHEA:18561]
